Organism: Ovis aries

Ligands in cell-cell communication lists:
COL3A1: listed by ConnectomeDB2025; inferred from the human pair; PMID 21768377
TGM2: listed by ConnectomeDB2025; inferred from the human pair; PMID 16757564

Receptor: ADGRG1